External stimuli response > pathogen > effector-triggered immunity (ETI) network > EDS1-PAD4/SAG101 signalling heterodimers > component SAG101
Lonicera japonica, MapMan bin assignment (PLAZA 5.0)

Identifier: 26.9.2.4.3
Parent bin: External stimuli response > pathogen > effector-triggered immunity (ETI) network > EDS1-PAD4/SAG101 signalling heterodimers

Genes assigned to this bin (3):
- Lju41A31T31
- Lju41A31T32
- Lju41C30G11
